Organism: Pseudomonas lini. Proteins placed by automatic annotation (unreviewed entries).

Sub-pathway: D-ribose 5-phosphate from D-ribulose 5-phosphate (non-oxidative stage)
Step 1 of 1: ribose-5-phosphate isomerase (EC 5.3.1.6). Genes: rpiA (SAMN04490191_1398, A0A0J6K4R6)
  aldehydo-D-ribose 5-phosphate = D-ribulose 5-phosphate [RHEA:14657]

Sub-pathway: D-glyceraldehyde 3-phosphate and beta-D-fructose 6-phosphate from D-ribose 5-phosphate and D-xylulose 5-phosphate (non-oxidative stage)
Step 2 of 3: transaldolase (EC 2.2.1.2). Genes: tal (SAMN04490191_5156, A0A0J6HGW4)
  D-sedoheptulose 7-phosphate + D-glyceraldehyde 3-phosphate = D-erythrose 4-phosphate + beta-D-fructose 6-phosphate [RHEA:17053]

Sub-pathway: D-ribulose 5-phosphate from D-glucose 6-phosphate (oxidative stage)
Step 1 of 3: glucose-6-phosphate dehydrogenase (NADP(+)) (EC 1.1.1.49); glucose-6-phosphate dehydrogenase [NAD(P)(+)] (EC 1.1.1.363). Genes: zwf (SAMN04490191_4361, A0A0J6JXB4), zwf (SAMN04490191_2491, A0A0J6K926)
  D-glucose 6-phosphate + NADP(+) = 6-phospho-D-glucono-1,5-lactone + NADPH + H(+) [RHEA:15841]
Step 2 of 3: 6-phosphogluconolactonase (EC 3.1.1.31). Genes: pgl (SAMN04490191_2492, A0A0J6HD30)
  6-phospho-D-glucono-1,5-lactone + H2O = 6-phospho-D-gluconate + H(+) [RHEA:12556]

Not placed at a step:
Other members. Genes: SAMN04490191_4362 (A0A0J6GV14)

Pathway: pentose phosphate pathway (carbohydrate degradation) in Pseudomonas lini.
